heme b biosynthesis I (aerobic)

Organism: Aquilegia coerulea
Source: AcoeruleaCyc enzyme list, placed on PMN pathways by enzyme name (computationally predicted pathway/genome database)

Reaction steps:
1. uroporphyrinogen-III + 4 H+ => coproporphyrinogen III + 4 CO2 (EC 4.1.1.37; UROGENDECARBOX-RXN)
   enzyme: uroporphyrinogen decarboxylase, encoded by Aqcoe2G078500, Aqcoe5G440200
2. coproporphyrinogen III + dioxygen + 2 H+ => protoporphyrinogen IX + 2 CO2 + 2 H2O (EC 1.3.3.3; RXN0-1461)
   enzyme: coproporphyrinogen III oxidase, encoded by Aqcoe1G159500
3. protoporphyrinogen IX + 3 dioxygen => protoporphyrin IX + 3 hydrogen peroxide (EC 1.3.3.4; PROTOPORGENOXI-RXN)
   enzyme: protoporphyrinogen oxidase, encoded by Aqcoe5G367800, Aqcoe5G367900, Aqcoe5G287600, Aqcoe3G194100
4. protoporphyrin IX + Fe2+ => protoheme + 2 H+ (EC 4.98.1.1; PROTOHEMEFERROCHELAT-RXN; location: periplasm (sensu Gram-negative Bacteria), cytosol)
   enzyme: ferrochelatase, encoded by Aqcoe6G006100, Aqcoe6G138900, Aqcoe4G065000, Aqcoe4G063500, Aqcoe7G134100

Genes (12): Aqcoe2G078500, Aqcoe5G440200, Aqcoe1G159500, Aqcoe5G367800, Aqcoe5G367900, Aqcoe5G287600, Aqcoe3G194100, Aqcoe6G006100, Aqcoe6G138900, Aqcoe4G065000, Aqcoe4G063500, Aqcoe7G134100

Identifier: HEME-BIOSYNTHESIS-II
Pathway class: Heme b Biosynthesis
Part of: superpathay of heme b biosynthesis from glutamate
Linked pathways: heme b -> protoheme + (2E,6E)-farnesyl diphosphate + H2O => ferroheme o + diphosphate; uroporphyrinogen-III -> tetrapyrrole biosynthesis I (from glutamate)
Evidence in the reference record: experimental

Summary (from the reference record of this pathway):
General background: Heme (protoheme, heme b) is an iron-containing prosthetic group found in many essential proteins including cytochromes and heme-containing globins. It is a porphyrin member of the cyclic tetrapyrroles. It is biosynthesized as protoheme, but different derivatives of protoheme can be formed that differ in modifications to the porphyrin ring, including how it is bound to the protein, such as for instance in heme o or heme d. The protoheme biosynthetic pathway shown here for plants is generally found in archae and some bacteria (including ECOLI) [PMID 13680202] [PMID 12177321] [PMID 16093570]. In all these organisms the tetrapyrrole biosynthesis pathway starts with glutamate (see tetrapyrrole biosynthesis I (from glutamate)). Plants biosynthesize heme and compounds derived from heme via glutamate for various biological functions such as photosynthetic and respiratory cytochromes (energy transduction), oxidases (catalase, peroxidase) employed for scavenging reactive oxygen species (ROS), hemoglobin including leghemoglobin (oxygen homeostasis) and cytochrome P450 for the production of specialized (secondary) metabolites [PMID 17416636]. There is a similar pathway for the biosynthesis of heme in E.coli and several other species of bacteria. However, it includes an enzyme, anaerobic coproporphyrinogen III oxidase (EC 1.3.99.22), that can catalyze the transition from coproporphyrinogen III to protoporphyrinogen IX without the need for molecular oxygen. This enzyme is found in many bacteria, but does not appear to be present in archaea or eukarya (the only reference for the enzyme in a eukaryote is in the organism Tetrahymena thermophila, but this finding is based on sequence analysis alone, and has not been verified biochemically) [PMID 12114526]. About the pathway: There are several branchpoints along the way from glutamate to heme that give rise to various other essential, structural related compounds of heme. One branch point at uroporphyrinogen-III leads to biosynthesis of siroheme (see siroheme biosynthesis), a heme-like prosthetic group that is found in only two but indispensable plant enzymes, sulfite and nitrite reductases [PMID 9006913]. A second branch point at protoporphyrin IX leads to biosynthesis of chlorophyll in plants (see 3,8-divinyl-chlorophyllide a biosynthesis I (aerobic, light-dependent)) and bacteriochlorophyll in photosynthetic bacteria. Two enzymes at that branchpoint, i.e. ferrochelatase [PMID 17416636] and Mg-chelatase decide whether protoporphyrin IX is channeled towards Mg-containing chlorophyllides or Fe-containing hemes. The two ferrochelatases (FC1 and FC2) found in Arabidopsis thaliana have been identified and characterized. The difference in expression pattern and localization between the two ferrochelatases has been interpreted as a division of the corresponding function. FC1 has been shown to be co-expressed with the entry enzyme of the tetrapyrrole biosynthesis I (from glutamate), i.e. glutamyl-tRNA reductase (HEMA2) and is involved under normal conditions in heme biosynthesis in non-photosynthetic tissues. However, under oxidative stress, FC1 together with HEMA2 is induced in photosynthetic tissues and contributes to heme supply for defensive hemoproteins such as cytochrome P450's. The other cooperative pair, i.e. FC2 and HEMA1 is involved under normal conditions in heme biosynthesis in photosynthetic tissues [PMID 17416636]. Two more enzymes involved in the heme biosynthesis have been characterized in Arabidopsis thaliana so far. Coproporphyrinogen III oxidase, which forms protoporphyrinogen IX by oxidative decarboxylation and protoporphyrinogen oxidase generating protoporphyrin IX the aforementioned branchpoint compound of the pathway [PMID 8982084].
